Organism: Marchantia polymorpha
Source: MapMan bin assignment (MapMan store resource 538)

Genes assigned to this bin (1):
- mapoly0075s0015

MapMan bin: RNA biosynthesis > RNA polymerase II-dependent transcription > RNA polymerase-II assembly and nuclear import > nuclear import factor (RIMA)
Identifier: 15.3.1.2
Parent bin: RNA biosynthesis > RNA polymerase II-dependent transcription > RNA polymerase-II assembly and nuclear import
